Methane metabolism - Micromonospora robiginosa
KEGG pathway mfeu00680
Organism: Micromonospora robiginosa (Prokaryotes > Bacteria > Actinomycetota > Micromonospora)
The steps and any description are KEGG's general ones. This genome's genes are matched to them by orthology.
Class: Metabolism > Energy metabolism

Methane is metabolized principally by methanotrophs and methanogens in the global carbon cycle. Methanotrophs consume methane as the only source of carbon, while methanogens produce methane as a metabolic byproduct. Methylotrophs, which are microorganisms that can obtain energy for growth by oxidizing one-carbon compounds, such as methanol and methane, are situated between methanotrophs and methanogens. Methanogens can obtain energy for growth by converting a limited number of substrates to methane under anaerobic conditions. Three types of methanogenic pathways are known: CO2 to methane, methanol to methane, and acetate to methane. Methanogens use 2-mercaptoethanesulfonate (CoM; coenzyme M) as the terminal methyl carrier in methanogenesis and have four enzymes for CoM biosynthesis. Coenzyme B-Coenzyme M heterodisulfide reductase (Hdr), requiring for the final reaction steps of methanogenic pathway, is divided into two types: cytoplasmic HdrABC in most methanogens and membrane-bound HdrED in Methanosarcina species. In methanotrophs and methyltrophs methane is oxidized to form formaldehyde, which is at the diverging point for further oxidation to CO2 for energy source and assimilation for biosynthesis. There are three pathways that convert formaldehyde to C2 or C3 compounds: serine pathway, ribulose monophosphate pathway, and xylulose monophosphate pathway. The first two pathways are found in prokaryotes and the third is found in yeast. As a special case of methylotrophs, various amines can be used as carbon sources in trimethylamine metabolism.

F420 biosynthesis, archaea (module M00378, partly present)
1. 5-Amino-6-(1-D-ribitylamino)uracil => 5-Amino-5-(4-hydroxybenzyl)-6-(D-ribitylimino)-5,6-dihydrouracil. 5-Amino-6-(1-D-ribitylamino)uracil + L-Tyrosine + S-Adenosyl-L-methionine <=> 5-Amino-5-(4-hydroxybenzyl)-6-(D-ribitylimino)-5,6-dihydrouracil + Iminoglycine + L-Methionine + 5'-Deoxyadenosine (R12161, EC 2.5.1.147). Catalysed by FO synthase: H1D33_11390.
2. 5-Amino-5-(4-hydroxybenzyl)-6-(D-ribitylimino)-5,6-dihydrouracil => 7,8-Didemethyl-8-hydroxy-5-deazariboflavin. 5-Amino-5-(4-hydroxybenzyl)-6-(D-ribitylimino)-5,6-dihydrouracil + S-Adenosyl-L-methionine <=> 7,8-Didemethyl-8-hydroxy-5-deazariboflavin + Ammonia + L-Methionine + 5'-Deoxyadenosine (R12162, EC 4.3.1.32). Catalysed by FO synthase: H1D33_11390.
3. New starting compound: (2S)-2-Phospholactate => (2S)-Lactyl-2-diphospho-5'-guanosine. Reaction R09397. No gene is listed for this step.
4. (2S)-Lactyl-2-diphospho-5'-guanosine + 7,8-Didemethyl-8-hydroxy-5-deazariboflavin => Coenzyme F420-0. 7,8-Didemethyl-8-hydroxy-5-deazariboflavin + (2S)-Lactyl-2-diphospho-5'-guanosine <=> Coenzyme F420-0 + GMP (R09398, EC 2.7.8.28). Catalysed by LPPG:FO 2-phospho-L-lactate transferase: cofD (H1D33_11380).
5. Coenzyme F420-0 => Coenzyme F420-1. Coenzyme F420-0 + GTP + L-Glutamate <=> Coenzyme F420-1 + GDP + Orthophosphate (R09399, EC 6.3.2.31). Catalysed by coenzyme F420-0:L-glutamate ligase / coenzyme F420-1:gamma-L-glutamate ligase: H1D33_11375.
6. Coenzyme F420-1 => Coenzyme F420. Coenzyme F420-1 + GTP + L-Glutamate <=> Coenzyme F420 + GDP + Orthophosphate (R09400, EC 6.3.2.34). Catalysed by coenzyme F420-0:L-glutamate ligase / coenzyme F420-1:gamma-L-glutamate ligase: H1D33_11375.

Serine biosynthesis, glycerate-3P => serine (module M00020, partly present)
1. 3-Phospho-D-glycerate => 3-Phosphonooxypyruvate. 3-Phospho-D-glycerate + NAD+ <=> 3-Phosphonooxypyruvate + NADH + H+ (R01513, EC 1.1.1.95). Catalysed by D-3-phosphoglycerate dehydrogenase / 2-oxoglutarate reductase: serA (H1D33_13300).
2. 3-Phosphonooxypyruvate => O-Phospho-L-serine. O-Phospho-L-serine + 2-Oxoglutarate <=> 3-Phosphonooxypyruvate + L-Glutamate (R04173, EC 2.6.1.52). Catalysed by phosphoserine aminotransferase: serC (H1D33_09360).
3. O-Phospho-L-serine => L-Serine. Reaction R00582. No gene is listed for this step.

Formaldehyde assimilation, ribulose monophosphate pathway (module M00345, partly present)
1. D-Ribulose 5-phosphate + Formaldehyde => D-arabino-Hex-3-ulose 6-phosphate. Reaction R05338. No gene is listed for this step.
2. D-arabino-Hex-3-ulose 6-phosphate => D-Fructose 6-phosphate. Reaction R05339. No gene is listed for this step.
3. D-Fructose 6-phosphate => D-Fructose 1,6-bisphosphate. ATP + D-Fructose 6-phosphate <=> ADP + D-Fructose 1,6-bisphosphate (R00756, EC 2.7.1.11). Catalysed by ATP-dependent phosphofructokinase / diphosphate-dependent phosphofructokinase: H1D33_28250.
4. D-Fructose 1,6-bisphosphate <=> D-Glyceraldehyde 3-phosphate. D-Fructose 1,6-bisphosphate <=> Glycerone phosphate + D-Glyceraldehyde 3-phosphate (R01068, EC 4.1.2.13). Catalysed by fructose-bisphosphate aldolase, class II: fbaA (H1D33_07695).

Further reactions
* Glycine => L-Serine. 5,10-Methylenetetrahydrofolate + Glycine + H2O <=> Tetrahydrofolate + L-Serine (R00945, EC 2.1.2.1). Catalysed by glycine hydroxymethyltransferase: glyA (H1D33_01215), H1D33_22905.
* 2-Phospho-D-glycerate <=> Phosphoenolpyruvate. 2-Phospho-D-glycerate <=> Phosphoenolpyruvate + H2O (R00658, EC 4.2.1.11). Catalysed by enolase 1/2/3: eno (H1D33_11060).
* Phosphoenolpyruvate => Oxaloacetate. Orthophosphate + Oxaloacetate <=> H2O + Phosphoenolpyruvate + CO2 (R00345, EC 4.1.1.31). Catalysed by phosphoenolpyruvate carboxylase: ppc (H1D33_11005).
* Oxaloacetate => (S)-Malate. (S)-Malate + NAD+ <=> Oxaloacetate + NADH + H+ (R00342, EC 1.1.1.37). Catalysed by malate dehydrogenase: mdh (H1D33_02315).
* Acetate <=> Acetyl phosphate. ATP + Acetate <=> ADP + Acetyl phosphate (R00315, EC 2.7.2.1). Catalysed by acetate kinase: H1D33_01625.
* Acetyl phosphate <=> Acetyl-CoA. Acetyl-CoA + Orthophosphate <=> CoA + Acetyl phosphate (R00230, EC 2.3.1.8). Catalysed by phosphate acetyltransferase: pta (H1D33_01620).
* Acetate <=> Acetyl-CoA. ATP + Acetate + CoA <=> AMP + Diphosphate + Acetyl-CoA (R00235, EC 6.2.1.1). Catalysed by acetyl-CoA synthetase: acs (H1D33_08925).
* (2R)-O-Phospho-3-sulfolactate => (2R)-3-Sulfolactate. (2R)-O-Phospho-3-sulfolactate + H2O <=> (2R)-3-Sulfolactate + Orthophosphate (R05789, EC 3.1.3.71). Catalysed by 2-phosphosulfolactate phosphatase: H1D33_07855.
* (2R)-3-Sulfolactate => 3-Sulfopyruvate. (2R)-3-Sulfolactate + NAD+ <=> 3-Sulfopyruvate + NADH + H+ (R07136, EC 1.1.1.37). Catalysed by malate dehydrogenase: mdh.
* D-Fructose 1,6-bisphosphate => D-Fructose 6-phosphate. D-Fructose 1,6-bisphosphate + H2O <=> D-Fructose 6-phosphate + Orthophosphate (R00762, EC 3.1.3.11). Catalysed by fructose-1,6-bisphosphatase II: glpX (H1D33_10955).
* L-Serine => 5,10-Methylenetetrahydromethanopterin. L-Serine + 5,6,7,8-Tetrahydromethanopterin <=> 5,10-Methylenetetrahydromethanopterin + Glycine + H2O (R09099, EC 2.1.2.1). Catalysed by glycine hydroxymethyltransferase: glyA, H1D33_22905.
* 2-Phospho-D-glycerate <=> 3-Phospho-D-glycerate (R01518, EC 5.4.2.11). Catalysed by 2,3-bisphosphoglycerate-dependent phosphoglycerate mutase: H1D33_04285.
* Enolpyruvoyl-2-diphospho-5'-guanosine + 7,8-Didemethyl-8-hydroxy-5-deazariboflavin => Dehydro coenzyme F420-0. Enolpyruvoyl-2-diphospho-5'-guanosine + 7,8-Didemethyl-8-hydroxy-5-deazariboflavin <=> GMP + Dehydro coenzyme F420-0 (R12648, EC 2.7.8.28). Catalysed by LPPG:FO 2-phospho-L-lactate transferase: cofD.
* Formate => CO2. Formate + NAD+ <=> H+ + CO2 + NADH (R00519, EC 1.17.1.9). Catalysed by formate dehydrogenase major subunit: fdh (H1D33_21815); formate dehydrogenase iron-sulfur subunit: H1D33_21810.
* Formaldehyde => Formate. Formaldehyde + NAD+ + H2O <=> Formate + NADH + H+ (R00604, EC 1.2.1.46). Catalysed by glutathione-independent formaldehyde dehydrogenase: H1D33_06010.
* S-(Hydroxymethyl)glutathione => S-Formylglutathione. S-(Hydroxymethyl)glutathione + NAD+ <=> S-Formylglutathione + NADH + H+ (R06983, EC 1.1.1.284). Catalysed by S-(hydroxymethyl)glutathione dehydrogenase / alcohol dehydrogenase: H1D33_17425.

Compounds on the reference map, across all species
CO2; Pyruvate; Acetyl-CoA; Acetate; Oxaloacetate; Glycine; Glyoxylate; Formate; L-Serine; Formaldehyde; Phosphoenolpyruvate; L-Tyrosine; D-Fructose 6-phosphate; Tetrahydrofolate; Glycerone phosphate; D-Glyceraldehyde 3-phosphate; Methanol; 5,10-Methylenetetrahydrofolate; (S)-Malate; Hydroxypyruvate; Glycerone; 3-Phospho-D-glycerate; D-Ribulose 5-phosphate; Methylamine; Acetyl phosphate; D-Xylulose 5-phosphate; CO; D-Glycerate; 2-Oxoadipate; D-Fructose 1,6-bisphosphate; Tyramine; Dimethylamine; Trimethylamine; Sulfoacetaldehyde; 2-Phospho-D-glycerate; Methanofuran; Coenzyme F420; Formylmethanofuran; O-Phospho-L-serine; S-Formylglutathione; N-Methyl-L-glutamate; Reduced coenzyme F420; Trimethylamine N-oxide; 5,6,7,8-Tetrahydromethanopterin; 5-Formyl-5,6,7,8-tetrahydromethanopterin; Methane; 3-Phosphonooxypyruvate; Coenzyme M; 2-(Methylthio)ethanesulfonate; 5,10-Methenyltetrahydromethanopterin; L-Malyl-CoA; 5,10-Methylenetetrahydromethanopterin; 5-Methyl-5,6,7,8-tetrahydromethanopterin; Coenzyme B; 5-Amino-6-(1-D-ribitylamino)uracil; Coenzyme M 7-mercaptoheptanoylthreonine-phosphate heterodisulfide; 3-Sulfopyruvate; D-arabino-Hex-3-ulose 6-phosphate; (2R)-O-Phospho-3-sulfolactate; (2R)-3-Sulfolactate; S-(Hydroxymethyl)glutathione; (R)-(Homo)2-citrate; 2-Oxopimelate; 2-Oxosuberate; 7-Oxoheptanoic acid; 7-Mercaptoheptanoic acid; 7-Mercaptoheptanoylthreonine; (-)-threo-Iso(homo)2-citrate; (R)-(Homo)3-citrate; (-)-threo-Iso(homo)3-citrate; 5-Methyl-H4SPT; Tetrahydrosarcinapterin; Coenzyme F420-3; Coenzyme F420-1; Coenzyme F420-0; 7,8-Didemethyl-8-hydroxy-5-deazariboflavin; (2S)-Lactyl-2-diphospho-5'-guanosine; (2S)-2-Phospholactate; cis-(Homo)2-aconitate; cis-(Homo)3-aconitate; gamma-Glutamyltyramine; (5-Formylfuran-3-yl)methyl phosphate; [5-(Aminomethyl)furan-3-yl]methyl phosphate; [5-(Aminomethyl)furan-3-yl]methyl diphosphate; (4-{4-[2-(gamma-L-Glutamylamino)ethyl]phenoxymethyl}furan-2-yl)methanamine; 5-Amino-5-(4-hydroxybenzyl)-6-(D-ribitylimino)-5,6-dihydrouracil; Dehydro coenzyme F420-0; Enolpyruvoyl-2-diphospho-5'-guanosine

Related pathways
* Glycolysis / Gluconeogenesis; Pentose phosphate pathway; Glycine, serine and threonine metabolism; Lysine biosynthesis; Glyoxylate and dicarboxylate metabolism; Other carbon fixation pathways; Riboflavin metabolism; Folate biosynthesis; Nitrogen metabolism; Sulfur metabolism
